Organism: Rattus norvegicus (translated from human by orthology)
Modification: phosphorylation
Evidence: text mining, prediction, high-throughput screens or automatic expansion of pathway diagrams; not curated as such by hand; the effect may be indirect

Proteins and sites reported downstream:
- Cdk1: Tyr15 [Sparser; PMID 20798862]
- Cryab: Ser59 [Sparser; PMID 21751351]
- Ctnnb1: Tyr654 [REACH; PMID 25163657]
- Ezr: Thr567 [REACH; PMID 26212029]
- Src: Tyr419 [REACH; PMID 26931461]
- Tp53: Ser15 [REACH; PMID 18272544]

Upstream protein: Cat
Protein name: Catalase